Organism: Vigna unguiculata. Proteins placed by automatic annotation (unreviewed entries).

Sub-pathway: 2-amino-4-hydroxy-6-hydroxymethyl-7,8-dihydropteridine diphosphate from 7,8-dihydroneopterin triphosphate
Step 3 of 4: dihydroneopterin aldolase (EC 4.1.2.25). Genes: DEO72_LG4g1831 (A0A4D6LQT6), DEO72_LG6g2852 (A0A4D6MEB8)
  7,8-dihydroneopterin = 6-hydroxymethyl-7,8-dihydropterin + glycolaldehyde [RHEA:10540]

Sub-pathway: 4-aminobenzoate from chorismate
Step 1 of 2: aminodeoxychorismate synthase (EC 2.6.1.85). Genes: DEO72_LG9g2975 (A0A4D6N4X4), DEO72_LG9g2977 (A0A4D6N519)
  chorismate + L-glutamine = 4-amino-4-deoxychorismate + L-glutamate [RHEA:11672]

Sub-pathway: 7,8-dihydrofolate from 2-amino-4-hydroxy-6-hydroxymethyl-7,8-dihydropteridine diphosphate and 4-aminobenzoate
Step 1 of 2: dihydropteroate synthase (EC 2.5.1.15); 2-amino-4-hydroxy-6-hydroxymethyldihydropteridine diphosphokinase (EC 2.7.6.3). Genes: DEO72_LG4g1078 (A0A4D6LQ41)
  (7,8-dihydropterin-6-yl)methyl diphosphate + 4-aminobenzoate = 7,8-dihydropteroate + diphosphate [RHEA:19949]
  6-hydroxymethyl-7,8-dihydropterin + ATP = (7,8-dihydropterin-6-yl)methyl diphosphate + AMP + H(+) [RHEA:11412]

Sub-pathway: 5,6,7,8-tetrahydrofolate from 7,8-dihydrofolate
Step 1 of 1: dihydrofolate reductase (EC 1.5.1.3); thymidylate synthase (EC 2.1.1.45). Genes: DEO72_LG3g3124 (A0A4D6LJU4), DEO72_LG11g3851 (A0A4D6NV17)
  (6S)-5,6,7,8-tetrahydrofolate + NADP(+) = 7,8-dihydrofolate + NADPH + H(+) [RHEA:15009]
  dUMP + (6R)-5,10-methylene-5,6,7,8-tetrahydrofolate = 7,8-dihydrofolate + dTMP [RHEA:12104]

Pathway: tetrahydrofolate biosynthesis (cofactor biosynthesis) in Vigna unguiculata.
